Organism: Vibrio brasiliensis LMG 20546. Proteins placed by automatic annotation (unreviewed entries).

Sub-pathway: thiamine phosphate from 4-amino-2-methyl-5-diphosphomethylpyrimidine and 4-methyl-5-(2-phosphoethyl)-thiazole
Step 1 of 1: thiamine phosphate synthase (EC 2.5.1.3). Genes: thiE (VIBR0546_10659, E8LUG2)
  2-[(2R,5Z)-2-carboxy-4-methylthiazol-5(2H)-ylidene]ethyl phosphate + 4-amino-2-methyl-5-(diphosphooxymethyl)pyrimidine + 2 H(+) = thiamine phosphate + CO2 + diphosphate [RHEA:47844]
  4-methyl-5-(2-phosphooxyethyl)-thiazole + 4-amino-2-methyl-5-(diphosphooxymethyl)pyrimidine + H(+) = thiamine phosphate + diphosphate [RHEA:22328]
  2-(2-carboxy-4-methylthiazol-5-yl)ethyl phosphate + 4-amino-2-methyl-5-(diphosphooxymethyl)pyrimidine + 2 H(+) = thiamine phosphate + CO2 + diphosphate [RHEA:47848]

Sub-pathway: thiamine diphosphate from thiamine phosphate
Step 1 of 1: thiamine-phosphate kinase (EC 2.7.4.16). Genes: thiL (VIBR0546_05798, E8LQB9)
  thiamine phosphate + ATP = thiamine diphosphate + ADP [RHEA:15913]

Not placed at a step:
Member: tRNA uracil 4-sulfurtransferase (EC 2.8.1.4). Genes: thiI (VIBR0546_20635, E8LZQ7)
  [ThiI sulfur-carrier protein]-S-sulfanyl-L-cysteine + a uridine in tRNA + 2 reduced [2Fe-2S]-[ferredoxin] + ATP + H(+) = [ThiI sulfur-carrier protein]-L-cysteine + a 4-thiouridine in tRNA + 2 oxidized [2Fe-2S]-[ferredoxin] + AMP + diphosphate [RHEA:24176]
  [ThiS sulfur-carrier protein]-C-terminal Gly-Gly-AMP + S-sulfanyl-L-cysteinyl-[cysteine desulfurase] + AH2 = [ThiS sulfur-carrier protein]-C-terminal-Gly-aminoethanethioate + L-cysteinyl-[cysteine desulfurase] + A + AMP + 2 H(+) [RHEA:43340]
Member: phosphomethylpyrimidine synthase (EC 4.1.99.17). Genes: thiC (VIBR0546_10664, E8LUG3)
  5-amino-1-(5-phospho-beta-D-ribosyl)imidazole + S-adenosyl-L-methionine = 4-amino-2-methyl-5-(phosphooxymethyl)pyrimidine + CO + 5'-deoxyadenosine + formate + L-methionine + 3 H(+) [RHEA:24840]
Member: thiazole synthase (EC 2.8.1.10). Genes: thiG (VIBR0546_10644, E8LUF9)
  [ThiS sulfur-carrier protein]-C-terminal-Gly-aminoethanethioate + 2-iminoacetate + 1-deoxy-D-xylulose 5-phosphate = [ThiS sulfur-carrier protein]-C-terminal Gly-Gly + 2-[(2R,5Z)-2-carboxy-4-methylthiazol-5(2H)-ylidene]ethyl phosphate + 2 H2O + H(+) [RHEA:26297]
Other members. Genes: VIBR0546_09889 (E8LVQ7)

Pathway: thiamine diphosphate biosynthesis (cofactor biosynthesis) in Vibrio brasiliensis LMG 20546.
